# Biosynthesis of various plant secondary metabolites - Vulcanisaeta moutnovskia
KEGG pathway vmo00999
Organism: Vulcanisaeta moutnovskia (Prokaryotes > Archaea > Thermoproteota > Vulcanisaeta)
Genes are placed on KEGG's reference pathway by orthology. The organism may not use every step.
Class: Metabolism > Biosynthesis of other secondary metabolites

[Reactions]
* L-Methionine => S-Adenosyl-L-methionine. Orthophosphate + Diphosphate + S-Adenosyl-L-methionine <=> ATP + L-Methionine + H2O (R00177, EC 2.5.1.6). Catalysed by S-adenosylmethionine synthetase: VMUT_0960.
* 3-Dehydroshikimate => 3,5-Dehydroshikimate. 3-Dehydroshikimate + NADP+ <=> 3,5-Dehydroshikimate + NADPH + H+ (R12885, EC 1.1.1.25). Catalysed by shikimate dehydrogenase: VMUT_1429.
